Organism: Methylobacterium mesophilicum SR1.6/6. Proteins placed by automatic annotation (unreviewed entries).

Member: UDP-glucose 4-epimerase (EC 5.1.3.2). Genes: galE (MMSR116_10565, A0A6B9FMU5)
  UDP-alpha-D-glucose = UDP-alpha-D-galactose [RHEA:22168]

Pathway: galactose metabolism (carbohydrate metabolism) in Methylobacterium mesophilicum SR1.6/6.
